# 29 > 4 > 3 > 2 > 2 > 1

Organism: Solanum tuberosum
Source: MapMan bin assignment (Mercator4 v7, UniTato)

Genes assigned to this bin (1):
- Soltu.DM.07G022110

Identifier: 29.4.3.2.2.1
Parent bin: 29 > 4 > 3 > 2 > 2
